# Biosynthesis of various plant secondary metabolites - Alicyclobacillus cycloheptanicus
KEGG pathway acyc00999
Organism: Alicyclobacillus cycloheptanicus (Prokaryotes > Bacteria > Bacilli > Alicyclobacillus)
The steps and any description are KEGG's general ones. This genome's genes are matched to them by orthology.
Class: Metabolism > Biosynthesis of other secondary metabolites

## Reactions
  L-Methionine => S-Adenosyl-L-methionine. Orthophosphate + Diphosphate + S-Adenosyl-L-methionine <=> ATP + L-Methionine + H2O (R00177, EC 2.5.1.6). Catalysed by S-adenosylmethionine synthetase: JI721_08385.
  cis-beta-D-Glucosyl-2-hydroxycinnamate => cis-2-Hydroxycinnamate. cis-beta-D-Glucosyl-2-hydroxycinnamate + H2O <=> cis-2-Hydroxycinnamate + D-Glucose (R04998, EC 3.2.1.21). Catalysed by beta-glucosidase: JI721_11885.
